One subsystem of EMBL GEMs Psychroflexus salarius DSM 25661, a genome-scale metabolic model of Psychroflexus salarius DSM 25661: 29 reactions and 9 genes.
The model file names no subsystems; reactions are grouped by the subsystem or pathway that their identifiers have in BiGG, VMH, KEGG or MetaCyc, so a group may be only a fragment of its pathway.

1. Arsenate reductase, EC 1.20.4.1
   Arsenate + 2 Reduced glutathione => Arsenite + Oxidized glutathione + H2O  (cytosol)
   Genes: WP_073191588.1

2. Calcium / sodium antiporter (1:1)
   Calcium [cytosol] + Sodium [periplasm] <=> Sodium [cytosol] + Calcium [periplasm]
   Genes: WP_073191426.1

3. Cadmium (+2) transport in via permease (no H+)
   Cadmium [periplasm] => Cadmium [cytosol]
   Genes: WP_073192775.1

4. Chloride transport out via proton antiport (2:1) (periplasm)
   H+ [cytosol] + 2 Chloride [periplasm] => 2 Chloride [cytosol] + H+ [periplasm]
   Genes: WP_073193522.1

5. Cobalt transport in via permease (no H+)
   Co2+ [periplasm] => Co2+ [cytosol]
   Genes: WP_073192775.1

6. Copper transport in via permease (no H+)
   Cu2+ [periplasm] => Cu2+ [cytosol]
   Genes: WP_073192775.1

7. FMNH2-dependent monooxygenase (methanesulfonate), EC 1.14.14.5
   Reduced FMN + Methanesulfonate + O2 => Formaldehyde + FMN + H+ + H2O + Sulfite  (cytosol)

8. Iron (II) transport via ABC system (periplasm)
   ATP [cytosol] + H2O [cytosol] + Fe2+ [periplasm] => ADP [cytosol] + Fe2+ [cytosol] + H+ [cytosol] + Phosphate [cytosol]
   Genes: WP_073192224.1

9. Iron (+2) transport in via permease (no H+)
   Fe2+ [periplasm] => Fe2+ [cytosol]
   Genes: WP_073192775.1

10. Fe-enterobactin transport via ABC system (periplasm), EC 3.6.3.34
   ATP [cytosol] + H2O [cytosol] + Fe-enterobactin [periplasm] => ADP [cytosol] + Fe-enterobactin [cytosol] + H+ [cytosol] + Phosphate [cytosol]

11. Fe-enterobactin reduction (Fe(III)-unloading)
   2 Fe-enterobactin + Reduced riboflavin => 2 Enterochelin + 2 Fe2+ + 2 H+ + Riboflavin  (cytosol)

12. Enterochelin transport (secretion periplasm)
   Enterochelin [periplasm] + H+ [periplasm] => H+ [cytosol] + Enterochelin [extracellular space]

13. Ferroxamine transport via ABC system (periplasm)
   ATP [cytosol] + H2O [cytosol] + Ferroxamine [periplasm] => ADP [cytosol] + Ferroxamine [cytosol] + H+ [cytosol] + Phosphate [cytosol]

14. Ferroxamine reductase
   2 Ferroxamine + Reduced riboflavin => 2 Fe2+ + 2 Ferroxamine minus Fe(3) + 2 H+ + Riboflavin  (cytosol)

15. Ferroxamine (minus Fe3) secretion (to periplasm)
   Ferroxamine minus Fe(3) [cytosol] + H+ [periplasm] => H+ [cytosol] + Ferroxamine minus Fe(3) [periplasm]

16. Ferroxamine (minus Fe3) secretion (to extracellular)
   Ferroxamine minus Fe(3) [periplasm] + H+ [periplasm] => H+ [cytosol] + Ferroxamine minus Fe(3) [extracellular space]

17. Manganese transport in via permease (no H+)
   Mn2+ [periplasm] => Mn2+ [cytosol]
   Genes: WP_073192775.1

18. Sodium transport out via proton antiport (cytoplasm to periplasm)
   Sodium [cytosol] + H+ [periplasm] => H+ [cytosol] + Sodium [periplasm]
   Genes: WP_073190303.1 or WP_073192874.1

19. Ammonia reversible transport (periplasm)
   Ammonium [periplasm] <=> Ammonium [cytosol]
   Genes: none (spontaneous)

20. Nickle (Ni+2) transport out via proton antiport (periplasm)
   Nickel [cytosol] + H+ [periplasm] => H+ [cytosol] + Nickel [periplasm]

21. Nitrate transport in via nitrite antiport (periplasm)
   Nitrite [cytosol] + Nitrate [periplasm] => Nitrate [cytosol] + Nitrite [periplasm]

22. O2 transport via diffusion (periplasm)
   O2 [periplasm] <=> O2 [cytosol]
   Genes: none (spontaneous)

23. Salmochelin S4 Fe III transport via ABC system periplasm
   ATP [cytosol] + H2O [cytosol] + Salmochelin-S4-Fe-III [periplasm] => ADP [cytosol] + H+ [cytosol] + Phosphate [cytosol] + Salmochelin-S4-Fe-III [cytosol]

24. Salmochelin S4 Fe III reduction Fe III unloading
   Reduced riboflavin + 2 Salmochelin-S4-Fe-III => 2 Fe2+ + 2 H+ + Riboflavin + 2 Salmochelin-S4  (cytosol)

25. Salmochelin S4 transport secretion periplasm
   H+ [periplasm] + Salmochelin-S4 [periplasm] => H+ [cytosol] + Salmochelin-S4 [extracellular space]

26. Sulfate transport in via proton symport (periplasm to cytoplasm)
   H+ [periplasm] + Sulfate [periplasm] => H+ [cytosol] + Sulfate [cytosol]

27. Zinc transport in via permease (no H+)
   Zinc [periplasm] => Zinc [cytosol]
   Genes: WP_073192775.1

28. Potassium transport in via proton symport (periplasm)
   H+ [periplasm] + Potassium [periplasm] => H+ [cytosol] + Potassium [cytosol]
   Genes: WP_073193056.1

29. Potassium transport out via proton antiport (periplasm)
   Potassium [cytosol] + H+ [periplasm] => H+ [cytosol] + Potassium [periplasm]
   Genes: WP_073190303.1 or WP_073193012.1

Genes: WP_073191588.1, WP_073191426.1, WP_073192775.1, WP_073193522.1, WP_073192224.1, WP_073193056.1, WP_073190303.1, WP_073193012.1, WP_073192874.1

Subsystem: Inorganic Ion Transport and Metabolism